Threonine and Lysine Metabolism in Nitrosospira briensis Nsp8
Subsystem of EMBL GEMs Nitrosospira briensis Nsp8, a genome-scale metabolic model of Nitrosospira briensis Nsp8. It holds 13 reactions and 14 genes.
The model file names no subsystems; reactions are grouped by the subsystem or pathway that their identifiers have in BiGG, VMH, KEGG or MetaCyc, so a group may be only a fragment of its pathway.

1. Aspartate-semialdehyde dehydrogenase (ASAD), EC 1.2.1.11
   L-Aspartate 4-semialdehyde + NADP+ + Phosphate ⇌ 4-Phospho-L-aspartate + H+ + NADPH  (cytosol)
   Genes: WP_074797508.1

2. Aspartate kinase (ASPK), EC 2.7.2.4
   L-Aspartate + ATP ⇌ 4-Phospho-L-aspartate + ADP  (cytosol)
   Genes: WP_074797472.1

3. L-allo-threonine dehydrogenase (ATHRDHr), EC 1.1.1.381
   L-Allo-threonine + NADP+ ⇌ L-2-Amino-3-oxobutanoate + H+ + NADPH  (cytosol)
   Genes: WP_074795641.1

4. Dihydrodipicolinate synthase (DHDPS)
   L-Aspartate 4-semialdehyde + Pyruvate → 2,3-Dihydrodipicolinate + H+ + 2 H2O  (cytosol)
   Genes: WP_074794925.1

5. Dihydrodipicolinate reductase (NADPH) (DHDPRy), EC 1.3.1.26
   2,3-Dihydrodipicolinate + H+ + NADPH → NADP+ + 2,3,4,5-Tetrahydrodipicolinate  (cytosol)
   Genes: WP_074796059.1

6. Tetrahydrodipicolinate succinylase (THDPS), EC 2.3.1.117
   H2O + Succinyl-CoA + 2,3,4,5-Tetrahydrodipicolinate → CoA + N-Succinyl-2-L-amino-6-oxoheptanedioate  (cytosol)
   Genes: WP_074798497.1

7. Succinyldiaminopimelate transaminase (SDPTA), EC 2.6.1.17
   2-Oxoglutarate + N-Succinyl-LL-2,6-diaminoheptanedioate ⇌ L-Glutamate + N-Succinyl-2-L-amino-6-oxoheptanedioate  (cytosol)
   Genes: WP_074798495.1

8. Homoserine kinase (HSK), EC 2.7.1.39
   ATP + L-Homoserine → ADP + H+ + O-Phospho-L-homoserine  (cytosol)
   Genes: WP_074795933.1

9. Threonine synthase (THRS), EC 4.2.3.1
   H2O + O-Phospho-L-homoserine → Phosphate + L-Threonine  (cytosol)
   Genes: WP_074794970.1

10. Succinyl-diaminopimelate desuccinylase (SDPDS), EC 3.5.1.18
   H2O + N-Succinyl-LL-2,6-diaminoheptanedioate → LL-2,6-Diaminoheptanedioate + Succinate  (cytosol)
   Genes: WP_074798499.1

11. Diaminopimelate epimerase (DAPE), EC 5.1.1.7
   LL-2,6-Diaminoheptanedioate ⇌ Meso-2,6-Diaminoheptanedioate  (cytosol)
   Genes: WP_074796570.1

12. Diaminopimelate decarboxylase (DAPDC), EC 4.1.1.20
   Meso-2,6-Diaminoheptanedioate + H+ → CO2 + L-Lysine  (cytosol)
   Genes: WP_074795963.1 or WP_074798350.1

13. Lysine decarboxylase (LYSDC), EC 4.1.1.18
   H+ + L-Lysine → 1,5-Diaminopentane + CO2  (cytosol)
   Genes: WP_074793723.1